Organism: Homo sapiens
Evidence: text mining, prediction, high-throughput screens or automatic expansion of pathway diagrams; not curated as such by hand

Text-mined or predicted regulation:
1. AKT2 (RAC-beta serine/threonine-protein kinase) acts on [this gene product] [REACH; PMID 28412249]
2. Transcription factors without a cited paper, each regulates transcription of [this gene product]: ARNT, HIF1A [IntAct, DoRothEA confidence D]; CEBPA, CTCF, EGR1, FOS [PAZAR, DoRothEA confidence D]; DEAF1, USF1 [ReMap, DoRothEA confidence D]; RAD21 [ENCODE-proximal]
3. Phosphorylation at Ser250 by AKT2 [REACH; PMID 28412249]

Target: TP53RK
Identifier: Q96S44
Protein name: EKC/KEOPS complex subunit TP53RK